One subsystem of EMBL GEMs Corynebacterium camporealensis DSM 44610, a genome-scale metabolic model of Corynebacterium camporealensis DSM 44610: 14 reactions and 12 genes.
The model file names no subsystems; reactions are grouped by the subsystem or pathway that their identifiers have in BiGG, VMH, KEGG or MetaCyc, so a group may be only a fragment of its pathway.

reaction | equation | compartment | EC | gene rule | PMID
Alkaline phosphatase  Dihydroneopterin | 2-Amino-4-hydroxy-6-(erythro-1,2,3-trihydroxypropyl)dihydropteridine triphosphate + 3 H2O -> Dihydroneopterin + 2 H+ + 3 Phosphate | cytosol | 3.1.3.1 | WP_082099232.1 | -
Folate reductase | Nicotinamide adenine dinucleotide phosphate - reduced + Folate -> 7,8-Dihydrofolate + Nicotinamide adenine dinucleotide phosphate | cytosol | 1.5.1.3 | WP_035107100.1 | -
Formate-tetrahydrofolate ligase | ATP + Formate + 5,6,7,8-Tetrahydrofolate -> 10-Formyltetrahydrofolate + ADP + Phosphate | cytosol | 6.3.4.3 | WP_035104641.1 | -
Methenyltetrahydrofolate cyclohydrolase | H2O + 5,10-Methenyltetrahydrofolate <-> 10-Formyltetrahydrofolate + H+ | cytosol | 3.5.4.9 | WP_035104641.1 or WP_035106658.1 | -
Glycolaldehyde dehydrogenase | Glycolaldehyde + H2O + Nicotinamide adenine dinucleotide -> Glycolate + 2 H+ + Nicotinamide adenine dinucleotide - reduced | cytosol | 1.2.1.21 | WP_035106046.1 | -
Glycine Cleavage System | Glycine + Nicotinamide adenine dinucleotide + 5,6,7,8-Tetrahydrofolate -> CO2 + 5,10-Methylenetetrahydrofolate + Nicotinamide adenine dinucleotide - reduced + Ammonium | cytosol | 2.1.2.10 | WP_035105277.1 | -
Methylenetetrahydrofolate dehydrogenase (NADP) | 5,10-Methylenetetrahydrofolate + Nicotinamide adenine dinucleotide phosphate <-> 5,10-Methenyltetrahydrofolate + Nicotinamide adenine dinucleotide phosphate - reduced | cytosol | 1.5.1.5 | WP_035106658.1 | -
Tetrahydrofolate aminomethyltransferase | H2O + 5,10-Methenyltetrahydrofolate -> 5-Formyltetrahydrofolate + H+ | cytosol | 2.1.2.10 | - | -
Aminomethyltransferase | 5-Formyltetrahydrofolate + H+ -> H2O + 5,10-Methenyltetrahydrofolate | cytosol | 2.1.2.10 | WP_046453464.1 | -
5 formethyltetrahydrofolate cyclo ligase | 5-Formyltetrahydrofolate + ATP -> ADP + 5,10-Methenyltetrahydrofolate + Phosphate | cytosol | 6.3.3.2 | WP_046453274.1 | -
Methylenetetrahydrofolate dehydrogenase  NAD | 5,10-Methylenetetrahydrofolate + Nicotinamide adenine dinucleotide -> 5,10-Methenyltetrahydrofolate + Nicotinamide adenine dinucleotide - reduced | cytosol | 1.5.1.15 | WP_035106658.1 | -
5 10 methylenetetrahydrofolatereductase  NADPH | 2 H+ + 5,10-Methylenetetrahydrofolate + Nicotinamide adenine dinucleotide phosphate - reduced -> 5-Methyltetrahydrofolate + Nicotinamide adenine dinucleotide phosphate | cytosol | 1.5.1.20 | WP_035106208.1 | -
2-amino-4-hydroxy-6-hydroxymethyldihydropteridine diphosphokinase | ATP + 2 Amino 4 hydroxy 6 hydroxymethyl 7 8 dihydropteridine -> AMP + H+ + 2 Amino 4 hydroxy 6 hydroxymethyl 7 8 dihydropteridine diphosphate | cytosol | - | WP_035104406.1 | -
Dihydropteroate synthase | 4-Aminobenzoate + 2 Amino 4 hydroxy 6 hydroxymethyl 7 8 dihydropteridine diphosphate -> Dihydropteroate + Diphosphate | cytosol | 2.5.1.15 | WP_035105723.1 or WP_046453547.1 | -

Subsystem: Folate Metabolism